Regulon: Potri.007G109100 targets
Species: Populus trichocarpa
Database: PlantRegMap
Method: promoter motif matches that lie in conserved elements or pass the FunTFBS conservation filter

Targets with a functional binding site (FunTFBS) (15):
Potri.001G043900, Potri.001G343800, Potri.003G183000, Potri.004G013800, Potri.004G049900, Potri.005G211000, Potri.008G163200, Potri.009G078900, Potri.011G058400, Potri.012G140600, Potri.013G055000, Potri.014G165300, Potri.015G037100, Potri.017G137100, Potri.019G005300

Targets with a motif in a conserved element (80):
Potri.001G081800 Potri.001G162900 Potri.001G169100 Potri.001G225600 Potri.001G245400 Potri.002G039800 Potri.002G094500 Potri.002G132500 Potri.002G147500 Potri.003G019200 Potri.003G065000 Potri.003G070200 Potri.003G112400 Potri.003G165200 Potri.003G188300 Potri.003G213100 Potri.004G038200 Potri.004G049300 Potri.004G061300 Potri.004G123600 Potri.004G148500 Potri.004G148700 Potri.004G193800 Potri.004G212400 Potri.005G079100
Potri.005G088900 Potri.005G129800 Potri.005G156700 Potri.005G157300 Potri.005G162100 Potri.005G165300 Potri.005G203300 Potri.005G238000 Potri.006G052600 Potri.006G135200 Potri.006G240500 Potri.007G007000 Potri.007G046100 Potri.007G054200 Potri.007G085400 Potri.007G088500 Potri.007G135300 Potri.008G038900 Potri.008G058200 Potri.008G073700 Potri.008G128800 Potri.008G200500 Potri.009G010700 Potri.009G077300 Potri.009G133200
Potri.010G001200 Potri.010G029300 Potri.010G060300 Potri.010G121900 Potri.010G159200 Potri.010G183600 Potri.010G223300 Potri.011G053300 Potri.011G058200 Potri.012G020200 Potri.012G131700 Potri.013G086600 Potri.013G112800 Potri.014G002200 Potri.014G101900 Potri.014G113900 Potri.015G081000 Potri.016G141100 Potri.017G016700 Potri.017G021900 Potri.017G144800 Potri.018G038200 Potri.019G007900 Potri.019G082000 Potri.T050400
Potri.T075500 Potri.T079900 Potri.T131200 Potri.T156200 Potri.T173300
